KEGG_MITOTIC_SPINDLE_ASSEMBLY_CHECKPOINT_PROTEIN_MAD2B
Populus trichocarpa, PlantGSEA

mitotic spindle assembly checkpoint protein MAD2B

Genes (1):
Potri.001G439000
